A KEGG organism pathway
Organism: Rodentibacter abscessus (Prokaryotes > Bacteria > other Gammaproteobacteria > Rodentibacter)
Projected from a reference pathway through KEGG orthologs, so not all of it need apply to this organism.
Only part of this genome's gene assignments is listed here.

Reaction sequence 1 (genes listed for only part of it):
(1) Ascorbate => L-Ascorbate 6-phosphate. Protein N(pi)-phospho-L-histidine + Ascorbate <=> Protein histidine + L-Ascorbate 6-phosphate (R07671, EC 2.7.1.194). Catalysed by ascorbate PTS system EIIA or EIIAB component: THUN1654_13580; ascorbate PTS system EIIB component: THUN1654_13590, THUN1654_19750; ascorbate PTS system EIIC component: THUN1654_19760.
(2) L-Ascorbate 6-phosphate => 3-Dehydro-L-gulonate 6-phosphate. L-Ascorbate 6-phosphate + H2O <=> 3-Dehydro-L-gulonate 6-phosphate (R07677, EC 3.1.1.-). Catalysed by L-ascorbate 6-phosphate lactonase: ulaG (THUN1654_13600).
(3) 3-Dehydro-L-gulonate 6-phosphate => L-Xylulose 5-phosphate. Reaction R07125.
(4) L-Xylulose 5-phosphate => L-Ribulose 5-phosphate. Reaction R03244.
(5) L-Ribulose 5-phosphate <=> D-Xylulose 5-phosphate (R05850, EC 5.1.3.4). Catalysed by L-ribulose-5-phosphate 4-epimerase: araD (THUN1654_13630).

Further reactions:
  3-Dehydro-L-gulonate <=> (4R,5S)-4,5,6-Trihydroxy-2,3-dioxohexanoate. 3-Dehydro-L-gulonate + NAD+ <=> (4R,5S)-4,5,6-Trihydroxy-2,3-dioxohexanoate + NADH + H+ (R02637, EC 1.1.1.130). Catalysed by 3-dehydro-L-gulonate 2-dehydrogenase: yiaK (THUN1654_08860).
  3-Dehydro-L-gulonate <=> (4R,5S)-4,5,6-Trihydroxy-2,3-dioxohexanoate. 3-Dehydro-L-gulonate + NADP+ <=> (4R,5S)-4,5,6-Trihydroxy-2,3-dioxohexanoate + NADPH + H+ (R02639, EC 1.1.1.130). Catalysed by 3-dehydro-L-gulonate 2-dehydrogenase: yiaK.

The pathway described above: Ascorbate and aldarate metabolism - Rodentibacter abscessus
KEGG pathway rabs00053
Class: Metabolism > Carbohydrate metabolism

Modules complete in this genome:
  Ascorbate degradation, ascorbate => D-xylulose-5P (M00550)
